Tyrosine, Tryptophan, and Phenylalanine Metabolism in Paenibacillus beijingensis DSM 24997
Subsystem of EMBL GEMs Paenibacillus beijingensis DSM 24997, a genome-scale metabolic model of Paenibacillus beijingensis DSM 24997. It holds 21 reactions and 31 genes.
The model file names no subsystems; reactions are grouped by the subsystem or pathway that their identifiers have in BiGG, VMH, KEGG or MetaCyc, so a group may be only a fragment of its pathway.

1. 3-deoxy-D-arabino-heptulosonate 7-phosphate synthetase, EC 2.5.1.54
   D-Erythrose 4-phosphate + H2O + Phosphoenolpyruvate => 2-Dehydro-3-deoxy-D-arabino-heptonate 7-phosphate + Phosphate  (cytosol)
   Genes: WP_045671265.1

2. 3-dehydroquinate synthase, EC 4.2.3.4
   2-Dehydro-3-deoxy-D-arabino-heptonate 7-phosphate => 3-Dehydroquinate + Phosphate  (cytosol)
   Genes: WP_045672590.1

3. 3-dehydroquinate dehydratase, irreversible, EC 4.2.1.10
   3-Dehydroquinate => 3-Dehydroshikimate + H2O  (cytosol)
   Genes: WP_045672699.1

4. Shikimate dehydrogenase, EC 1.1.1.282
   3-Dehydroshikimate + H+ + NADPH <=> NADP+ + Shikimate  (cytosol)
   Genes: WP_045670519.1 or WP_045672427.1 or WP_045673464.1

5. Shikimate kinase, EC 2.7.1.71
   ATP + Shikimate => ADP + H+ + Shikimate 5-phosphate  (cytosol)
   Genes: WP_045673493.1

6. 3-phosphoshikimate 1-carboxyvinyltransferase, EC 2.5.1.19
   Phosphoenolpyruvate + Shikimate 5-phosphate <=> 5-O-(1-Carboxyvinyl)-3-phosphoshikimate + Phosphate  (cytosol)
   Genes: WP_045671844.1 or WP_052703110.1

7. Chorismate synthase, EC 4.2.3.5
   5-O-(1-Carboxyvinyl)-3-phosphoshikimate => Chorismate + Phosphate  (cytosol)
   Genes: WP_045672591.1

8. Anthranilate synthase, EC 4.1.3.27
   Chorismate + L-Glutamine => Anthranilate + L-Glutamate + H+ + Pyruvate  (cytosol)
   Genes: WP_045671441.1 or WP_052702923.1 or (WP_045670397.1 and WP_045672588.1)

9. Anthranilate phosphoribosyltransferase, EC 2.4.2.18
   Anthranilate + 5-Phospho-alpha-D-ribose 1-diphosphate => Diphosphate + N-(5-Phospho-D-ribosyl)anthranilate  (cytosol)
   Genes: WP_045671441.1 or WP_045672587.1

10. Phosphoribosylanthranilate isomerase (irreversible), EC 5.3.1.24
   N-(5-Phospho-D-ribosyl)anthranilate => 1-(2-Carboxyphenylamino)-1-deoxy-D-ribulose 5-phosphate  (cytosol)
   Genes: WP_045672585.1

11. Indole-3-glycerol-phosphate synthase, EC 4.1.1.48
   1-(2-Carboxyphenylamino)-1-deoxy-D-ribulose 5-phosphate + H+ => C'-(3-Indolyl)-glycerol 3-phosphate + CO2 + H2O  (cytosol)
   Genes: WP_045672586.1

12. Tryptophan synthase (indoleglycerol phosphate), EC 4.2.1.20
   C'-(3-Indolyl)-glycerol 3-phosphate + L-Serine => Glyceraldehyde 3-phosphate + H2O + L-Tryptophan  (cytosol)
   Genes: (WP_045669592.1 and WP_045672584.1) or (WP_045672583.1 and WP_045672584.1)

13. Tryptophan synthase (indoleglycerol phosphate), EC 4.2.1.20
   C'-(3-Indolyl)-glycerol 3-phosphate => Glyceraldehyde 3-phosphate + Indole  (cytosol)
   Genes: WP_045669592.1 or WP_045672583.1

14. Tryptophan synthase (indole), EC 4.2.1.20
   Indole + L-Serine => H2O + L-Tryptophan  (cytosol)
   Genes: WP_045672584.1

15. Phenylalanine transaminase, EC 2.6.1.9
   2-Oxoglutarate + L-Phenylalanine <=> L-Glutamate + Phenylpyruvate  (cytosol)
   Genes: WP_045669069.1 or WP_045669074.1 or WP_045669612.1 or WP_045670126.1 or WP_045670456.1 or WP_045671963.1 or WP_045672754.1

16. Tyrosine transaminase, EC 2.6.1.1, 2.6.1.5, 2.6.1.57
   2-Oxoglutarate + L-Tyrosine <=> 3-(4-Hydroxyphenyl)pyruvate + L-Glutamate  (cytosol)
   Genes: WP_045669069.1 or WP_045669074.1 or WP_045669612.1 or WP_045670456.1 or WP_045671963.1 or WP_045672754.1

17. Indolepyruvate ferredoxin oxidoreductase (phenylpyvurate)
   CoA + Phenylpyruvate + Ferredoxin (oxidized form 4:2) <=> CO2 + H+ + Phenylacetyl-CoA + Ferredoxin (reduced form 4:2)  (cytosol)

18. Chorismate mutase, EC 5.4.99.5
   Chorismate => Prephenate  (cytosol)
   Genes: WP_045671265.1 or WP_045671502.1 or WP_045672589.1

19. Prephenate dehydrogenase, EC 1.3.1.12
   NAD+ + Prephenate => 3-(4-Hydroxyphenyl)pyruvate + CO2 + NADH  (cytosol)
   Genes: WP_045672582.1

20. Prephenate dehydratase, EC 4.2.1.91
   H+ + Prephenate => CO2 + H2O + Phenylpyruvate  (cytosol)
   Genes: WP_045671505.1

21. Quinate dehydrogenase, EC 1.1.1.282
   NAD+ + Quinate <=> 3-Dehydroquinate + 2 H+ + NADH  (cytosol)
   Genes: WP_045670519.1

Genes: WP_045671441.1, WP_045672587.1, WP_052702923.1, WP_045670397.1, WP_045672588.1, WP_045671265.1, WP_045671502.1, WP_045672589.1, WP_045672591.1, WP_045672590.1, WP_045672699.1, WP_045672586.1, WP_045669069.1, WP_045669074.1, WP_045669612.1, WP_045670126.1, WP_045670456.1, WP_045671963.1, WP_045672754.1, WP_045672582.1, WP_045671505.1, WP_045672585.1, WP_045671844.1, WP_052703110.1, WP_045670519.1, WP_045672427.1, WP_045673464.1, WP_045673493.1, WP_045669592.1, WP_045672584.1, WP_045672583.1